Pathway: One carbon pool by folate - Paenibacillus beijingensis
KEGG pathway pbj00670
Organism: Paenibacillus beijingensis (Prokaryotes > Bacteria > Bacilli > Paenibacillus)
The steps and any description are KEGG's general ones. This genome's genes are matched to them by orthology.
Class: Metabolism > Metabolism of cofactors and vitamins

C1-unit interconversion, prokaryotes (module M00140, partly present):
Step 1: Tetrahydrofolate <=> 5,10-Methylenetetrahydrofolate. 5,10-Methylenetetrahydrofolate + Glycine + H2O <=> Tetrahydrofolate + L-Serine (R00945, EC 2.1.2.1). Catalysed by glycine hydroxymethyltransferase: glyA (VN24_07455), VN24_08310.
Step 2: 5,10-Methylenetetrahydrofolate <=> 5,10-Methenyltetrahydrofolate. 5,10-Methylenetetrahydrofolate + NADP+ <=> 5,10-Methenyltetrahydrofolate + NADPH (R01220, EC 1.5.1.5). Catalysed by methylenetetrahydrofolate dehydrogenase (NADP+) / methenyltetrahydrofolate cyclohydrolase: VN24_25230.
Step 3: 5,10-Methenyltetrahydrofolate <=> 10-Formyltetrahydrofolate. 5,10-Methenyltetrahydrofolate + H2O <=> 10-Formyltetrahydrofolate + H+ (R01655, EC 3.5.4.9). Catalysed by methylenetetrahydrofolate dehydrogenase (NADP+) / methenyltetrahydrofolate cyclohydrolase: VN24_25230.
Step 4: 10-Formyltetrahydrofolate <=> Tetrahydrofolate. Reaction R00943. No gene is listed for this step.

Methionine degradation (module M00035, partly present):
Step 1: L-Methionine => S-Adenosyl-L-methionine. Orthophosphate + Diphosphate + S-Adenosyl-L-methionine <=> ATP + L-Methionine + H2O (R00177, EC 2.5.1.6). Catalysed by S-adenosylmethionine synthetase: VN24_08000.
Step 2: S-Adenosyl-L-methionine => S-Adenosyl-L-homocysteine. S-Adenosyl-L-methionine + DNA cytosine <=> S-Adenosyl-L-homocysteine + 5-Methylcytosine in DNA (R04858, EC 2.1.1.37). Catalysed by DNA (cytosine-5)-methyltransferase 1: VN24_06505.
Step 3: S-Adenosyl-L-homocysteine => L-Homocysteine. S-Adenosyl-L-homocysteine + H2O <=> Adenosine + L-Homocysteine (R00192, EC 3.13.2.1). Catalysed by adenosylhomocysteinase: VN24_19530.
Step 4: L-Serine + L-Homocysteine => L-Cystathionine. Reaction R01290. No gene is listed for this step.

Further reactions:
* L-Cystathionine => L-Cysteine. L-Cystathionine + H2O <=> L-Cysteine + Ammonia + 2-Oxobutanoate (R01001, EC 4.4.1.1). Catalysed by cystathionine gamma-lyase / homocysteine desulfhydrase: VN24_22970.
* Betaine aldehyde => Betaine. Betaine aldehyde + NAD+ + H2O <=> Betaine + NADH + 2 H+ (R02565, EC 1.2.1.8). Catalysed by betaine-aldehyde dehydrogenase: VN24_13180, VN24_22140.
* Betaine aldehyde => Betaine. Betaine aldehyde + NADP+ + H2O <=> Betaine + NADPH + 2 H+ (R02566, EC 1.2.1.8). Catalysed by betaine-aldehyde dehydrogenase: VN24_13180, VN24_22140.
* Tetrahydrofolate + N,N-Dimethylglycine => 5,10-Methylenetetrahydrofolate + Sarcosine. N,N-Dimethylglycine + Tetrahydrofolate + Oxygen <=> Sarcosine + 5,10-Methylenetetrahydrofolate + Hydrogen peroxide (R01564, EC 1.5.3.10). Catalysed by dimethylglycine oxidase: VN24_07415.
* 5-Methyltetrahydrofolate <=> Tetrahydrofolate. 5-Methyltetrahydrofolate + L-Homocysteine <=> Tetrahydrofolate + L-Methionine (R00946, EC 2.1.1.13). Catalysed by 5-methyltetrahydrofolate--homocysteine methyltransferase: VN24_24115; methionine synthase / methylenetetrahydrofolate reductase (NADH): VN24_20100.
* Tetrahydrofolate <=> 5,10-Methylenetetrahydrofolate. [Protein]-S8-aminomethyldihydrolipoyllysine + Tetrahydrofolate <=> Dihydrolipoylprotein + 5,10-Methylenetetrahydrofolate + Ammonia (R04125, EC 2.1.2.10). Catalysed by glycine cleavage system T protein (aminomethyltransferase): VN24_05275, VN24_07460.
* 5,10-Methylenetetrahydrofolate <=> Dihydrofolate. dUMP + 5,10-Methylenetetrahydrofolate <=> Dihydrofolate + dTMP (R02101, EC 2.1.1.45). Catalysed by thymidylate synthase: VN24_23985.
* Dihydrofolate <=> Tetrahydrofolate. Tetrahydrofolate + NAD+ <=> Dihydrofolate + NADH + H+ (R00936, EC 1.5.1.3). Catalysed by dihydrofolate reductase: VN24_23980.
* Dihydrofolate <=> Tetrahydrofolate. Tetrahydrofolate + NADP+ <=> Dihydrofolate + NADPH + H+ (R00939, EC 1.5.1.3). Catalysed by dihydrofolate reductase: VN24_23980.
* 5,10-Methylenetetrahydrofolate => 5-Methyltetrahydrofolate. 5-Methyltetrahydrofolate + NAD+ <=> 5,10-Methylenetetrahydrofolate + NADH + H+ (R07168, EC 1.5.1.54). Catalysed by methylenetetrahydrofolate reductase (NADH): VN24_25650; methionine synthase / methylenetetrahydrofolate reductase (NADH): VN24_20100.
* 5,10-Methenyltetrahydrofolate => Folinic acid. Folinic acid <=> 5,10-Methenyltetrahydrofolate + H2O (R02300, EC 2.1.2.10). Catalysed by glycine cleavage system T protein (aminomethyltransferase): VN24_05275, VN24_07460.
* Folinic acid => 5,10-Methenyltetrahydrofolate. ATP + Folinic acid + H+ <=> ADP + Orthophosphate + 5,10-Methenyltetrahydrofolate (R02301, EC 6.3.3.2). Catalysed by 5-formyltetrahydrofolate cyclo-ligase: VN24_03990.
* 5,10-Methenyltetrahydrofolate => Tetrahydrofolate. 5'-Phosphoribosylglycinamide + 5,10-Methenyltetrahydrofolate + H2O <=> 5'-Phosphoribosyl-N-formylglycinamide + Tetrahydrofolate (R04326, EC 2.1.2.2). Catalysed by phosphoribosylglycinamide formyltransferase 1: VN24_06835.
* 10-Formyltetrahydrofolate => Tetrahydrofolate. 10-Formyltetrahydrofolate + H2O <=> Formate + Tetrahydrofolate (R00944, EC 3.5.1.10). Catalysed by formyltetrahydrofolate deformylase: VN24_02870.
* 10-Formyltetrahydrofolate <=> Tetrahydrofolate. 10-Formyltetrahydrofolate + 5'-Phosphoribosylglycinamide <=> Tetrahydrofolate + 5'-Phosphoribosyl-N-formylglycinamide (R04325, EC 2.1.2.2). Catalysed by phosphoribosylglycinamide formyltransferase 1: VN24_06835.
* 10-Formyltetrahydrofolate <=> Tetrahydrofolate. 10-Formyltetrahydrofolate + 1-(5'-Phosphoribosyl)-5-amino-4-imidazolecarboxamide <=> Tetrahydrofolate + 1-(5'-Phosphoribosyl)-5-formamido-4-imidazolecarboxamide (R04560, EC 2.1.2.3). Catalysed by phosphoribosylaminoimidazolecarboxamide formyltransferase / IMP cyclohydrolase: purH (VN24_06830).
* L-Homocysteine => L-Methionine. S-Methyl-L-methionine + L-Homocysteine <=> 2 L-Methionine (R11063, EC 2.1.1.10). Catalysed by homocysteine S-methyltransferase: mmuM (VN24_07015).
* Folate => Tetrahydrofolate. Tetrahydrofolate + 2 NAD+ <=> Folate + 2 NADH + 2 H+ (R00937, EC 1.5.1.3). Catalysed by dihydrofolate reductase: VN24_23980.
* Folate => Tetrahydrofolate. Tetrahydrofolate + 2 NADP+ <=> Folate + 2 NADPH + 2 H+ (R00940, EC 1.5.1.3). Catalysed by dihydrofolate reductase: VN24_23980.
* Folate <=> Dihydrofolate. Dihydrofolate + NAD+ <=> Folate + NADH + H+ (R02235, EC 1.5.1.3). Catalysed by dihydrofolate reductase: VN24_23980.
* Folate <=> Dihydrofolate. Dihydrofolate + NADP+ <=> Folate + NADPH + H+ (R02236, EC 1.5.1.3). Catalysed by dihydrofolate reductase: VN24_23980.

Other genes on the map:
* VN24_05280: glycine dehydrogenase [K00282; EC 1.4.4.2]
* VN24_07465: glycine dehydrogenase [K00282; EC 1.4.4.2]
* VN24_05285: glycine dehydrogenase [K00283; EC 1.4.4.2]
* VN24_07470: glycine dehydrogenase [K00283; EC 1.4.4.2]
* VN24_07430: dihydrolipoamide dehydrogenase [K00382; EC 1.8.1.4]
* VN24_23990: dihydrolipoamide dehydrogenase [K00382; EC 1.8.1.4]
* VN24_25160: dihydrolipoamide dehydrogenase [K00382; EC 1.8.1.4]
* VN24_05270: glycine cleavage system protein H [K02437]
* VN24_07450: glycine cleavage system protein H [K02437]

Modules complete in this genome:
* Glycine cleavage system (M00621)
